D-galactonate degradation in Rahnella sikkimica

Class: Carbohydrate acid metabolism. Proteins placed by automatic annotation (unreviewed entries).

Sub-pathway: D-glyceraldehyde 3-phosphate and pyruvate from D-galactonate
Step 1 of 3: galactonate dehydratase (EC 4.2.1.6). Genes: dgoD (BV494_16625, A0A2L1UU54)
  D-galactonate = 2-dehydro-3-deoxy-D-galactonate + H2O [RHEA:18649]
